Organism: Amycolatopsis thailandensis. Proteins placed by automatic annotation (unreviewed entries).

Sub-pathway: IMP from hypoxanthine
Step 1 of 1: hypoxanthine phosphoribosyltransferase (EC 2.4.2.8). Genes: hpt (CFP71_08735, A0A229SEC4)
  GMP + diphosphate = guanine + 5-phospho-alpha-D-ribose 1-diphosphate [RHEA:25424]
  IMP + diphosphate = hypoxanthine + 5-phospho-alpha-D-ribose 1-diphosphate [RHEA:17973]

Pathway: IMP biosynthesis via salvage pathway (purine metabolism) in Amycolatopsis thailandensis.
